One subsystem of EMBL GEMs Caulobacter vibrioides T5M6, a genome-scale metabolic model of Caulobacter vibrioides T5M6: 122 reactions and 17 genes.
The model file names no subsystems; reactions are grouped by the subsystem or pathway that their identifiers have in BiGG, VMH, KEGG or MetaCyc, so a group may be only a fragment of its pathway.

- Dodecanoyl-ACP (n-C12:0ACP) + H+ + Phosphate -> Acyl carrier protein + Dodecanoly-phosphate (n-C12:0) in the cytosol. Acyl-(acyl carrier protein):phosphate acyltransferase (C12:0), encoded by WP_082656486.1 or (WP_007672577.1 and WP_082656486.1).
- Dodecanoly-phosphate (n-C12:0) + Glycerol 3-phosphate -> 1-dodecanoyl-sn-glycerol 3-phosphate + H+ + Phosphate in the cytosol. Acyl-phosphate:glycerol-3-phosphate acyltransferase (C12:0), encoded by WP_058350695.1.
- 1-dodecanoyl-sn-glycerol 3-phosphate + Dodecanoyl-ACP (n-C12:0ACP) -> Acyl carrier protein + 1,2-didodecanoyl-sn-glycerol 3-phosphate in the cytosol. 1-tetradecanoyl-sn-glycerol 3-phosphate O-acyltransferase (n-C12:0) (EC 2.3.1.51), no gene assigned.
- CTP + H+ + 1,2-didodecanoyl-sn-glycerol 3-phosphate -> CDP-1,2-didodecanoylglycerol + Diphosphate in the cytosol. CDP-diacylglycerol synthetase (n-C12:0) (EC 2.7.7.41), encoded by WP_058346384.1 or WP_082656665.1.
- CDP-1,2-didodecanoylglycerol + Glycerol 3-phosphate -> CMP + H+ + Phosphatidylglycerophosphate (didodecanoyl, n-C12:0) in the cytosol. Phosphatidylglycerol synthase (n-C12:0) (EC 2.7.8.5), encoded by WP_058346783.1 or WP_058348324.1.
- CDP-1,2-didodecanoylglycerol + L-Serine -> CMP + H+ + Phosphatidylserine (didodecanoyl, n-C12:0) in the cytosol. Phosphatidylserine syntase (n-C12:0) (EC 2.7.8.8), no gene assigned.
- H+ + Phosphatidylserine (didodecanoyl, n-C12:0) -> CO2 + Phosphatidylethanolamine (didodecanoyl, n-C12:0) in the cytosol. Phosphatidylserine decarboxylase (n-C12:0) (EC 4.1.1.65), no gene assigned.
- H+ + Myristoyl-ACP (n-C14:0ACP) + Phosphate -> Acyl carrier protein + Tetradecanoyl-phosphate (n-C14:0) in the cytosol. Acyl-(acyl carrier protein):phosphate acyltransferase (C14:0), encoded by WP_082656486.1 or (WP_007672577.1 and WP_082656486.1).
- Glycerol 3-phosphate + Tetradecanoyl-phosphate (n-C14:0) -> 1-tetradecanoyl-sn-glycerol 3-phosphate + H+ + Phosphate in the cytosol. Acyl-phosphate:glycerol-3-phosphate acyltransferase (C14:0), encoded by WP_058350695.1.
- 1-tetradecanoyl-sn-glycerol 3-phosphate + Myristoyl-ACP (n-C14:0ACP) -> Acyl carrier protein + 1,2-ditetradecanoyl-sn-glycerol 3-phosphate in the cytosol. 1-tetradecanoyl-sn-glycerol 3-phosphate O-acyltransferase (n-C14:0) (EC 2.3.1.51), no gene assigned.
- CTP + H+ + 1,2-ditetradecanoyl-sn-glycerol 3-phosphate -> CDP-1,2-ditetradecanoylglycerol + Diphosphate in the cytosol. CDP-diacylglycerol synthetase (n-C14:0) (EC 2.7.7.41), encoded by WP_058346384.1 or WP_082656665.1.
- CDP-1,2-ditetradecanoylglycerol + Glycerol 3-phosphate -> CMP + H+ + Phosphatidylglycerophosphate (ditetradecanoyl, n-C14:0) in the cytosol. Phosphatidylglycerol synthase (n-C14:0), encoded by WP_058346783.1 or WP_058348324.1.
- CDP-1,2-ditetradecanoylglycerol + L-Serine -> CMP + H+ + Phosphatidylserine (ditetradecanoyl, n-C14:0) in the cytosol. Phosphatidylserine syntase (n-C14:0), no gene assigned.
- H+ + Phosphatidylserine (ditetradecanoyl, n-C14:0) -> CO2 + Phosphatidylethanolamine (ditetradecanoyl, n-C14:0) in the cytosol. Phosphatidylserine decarboxylase (n-C14:0), no gene assigned.
- H+ + Phosphate + Cis-tetradec-7-enoyl-[acyl-carrier protein] (n-C14:1) -> Acyl carrier protein + Tetradecanoyl-phosphate (n-C14:1) in the cytosol. Acyl-(acyl carrier protein):phosphate acyltransferase (C14:1), encoded by WP_082656486.1 or (WP_007672577.1 and WP_082656486.1).
- Glycerol 3-phosphate + Tetradecanoyl-phosphate (n-C14:1) -> 1-tetradec-7-enoyl-sn-glycerol 3-phosphate + H+ + Phosphate in the cytosol. Acyl-phosphate:glycerol-3-phosphate acyltransferase (C14:1), encoded by WP_058350695.1.
- 1-tetradec-7-enoyl-sn-glycerol 3-phosphate + Cis-tetradec-7-enoyl-[acyl-carrier protein] (n-C14:1) -> Acyl carrier protein + 1,2-ditetradec-7-enoyl-sn-glycerol 3-phosphate in the cytosol. 1-tetradec-7-enoyl-sn-glycerol 3-phosphate O-acyltransferase (n-C14:1) (EC 2.3.1.51), no gene assigned.
- CTP + H+ + 1,2-ditetradec-7-enoyl-sn-glycerol 3-phosphate -> CDP-1,2-ditetradec-7-enoylglycerol + Diphosphate in the cytosol. CDP-diacylglycerol synthetase (n-C14:1) (EC 2.7.7.41), encoded by WP_058346384.1 or WP_082656665.1.
- CDP-1,2-ditetradec-7-enoylglycerol + Glycerol 3-phosphate -> CMP + H+ + Phosphatidylglycerophosphate (ditetradec-7-enoyl, n-C14:1) in the cytosol. Phosphatidylglycerol synthase (n-C14:1), encoded by WP_058346783.1 or WP_058348324.1.
- CDP-1,2-ditetradec-7-enoylglycerol + L-Serine -> CMP + H+ + Phosphatidylserine (ditetradec-7-enoyl, n-C14:1) in the cytosol. Phosphatidylserine syntase (n-C14:1), no gene assigned.
- H+ + Phosphatidylserine (ditetradec-7-enoyl, n-C14:1) -> CO2 + Phosphatidylethanolamine (ditetradec-7-enoyl, n-C14:1) in the cytosol. Phosphatidylserine decarboxylase (n-C14:1), no gene assigned.
- H+ + Palmitoyl-ACP (n-C16:0ACP) + Phosphate -> Acyl carrier protein + Hexadecanoyl-phosphate (n-C16:0) in the cytosol. Acyl-(acyl carrier protein):phosphate acyltransferase (C16:0), encoded by WP_082656486.1 or (WP_007672577.1 and WP_082656486.1).
- Glycerol 3-phosphate + Hexadecanoyl-phosphate (n-C16:0) -> 1-hexadecanoyl-sn-glycerol 3-phosphate + H+ + Phosphate in the cytosol. Acyl-phosphate:glycerol-3-phosphate acyltransferase (C16:0), encoded by WP_058350695.1.
- 1-hexadecanoyl-sn-glycerol 3-phosphate + Palmitoyl-ACP (n-C16:0ACP) -> Acyl carrier protein + 1,2-dihexadecanoyl-sn-glycerol 3-phosphate in the cytosol. 1-hexadecanoyl-sn-glycerol 3-phosphate O-acyltransferase (n-C16:0) (EC 2.3.1.51), encoded by WP_058348323.1 or WP_058348711.1.
- CTP + H+ + 1,2-dihexadecanoyl-sn-glycerol 3-phosphate -> CDP-1,2-dihexadecanoylglycerol + Diphosphate in the cytosol. CDP-diacylglycerol synthetase (n-C16:0) (EC 2.7.7.41), encoded by WP_058346384.1 or WP_082656665.1.
- CDP-1,2-dihexadecanoylglycerol + Myo-Inositol -> CMP + H+ + Phosphatidyl 1D myo inositol in the cytosol. CDPPT160, no gene assigned.
- CDP-1,2-dihexadecanoylglycerol + Glycerol 3-phosphate -> CMP + H+ + Phosphatidylglycerophosphate (dihexadecanoyl, n-C16:0) in the cytosol. Phosphatidylglycerol synthase (n-C16:0) (EC 2.7.8.5), encoded by WP_058346783.1 or WP_058348324.1.
- CDP-1,2-dihexadecanoylglycerol + L-Serine -> CMP + H+ + Phosphatidylserine (dihexadecanoyl, n-C16:0) in the cytosol. Phosphatidylserine syntase (n-C16:0) (EC 2.7.8.8), no gene assigned.
- H+ + Phosphatidylserine (dihexadecanoyl, n-C16:0) -> CO2 + Phosphatidylethanolamine (dihexadecanoyl, n-C16:0) in the cytosol. Phosphatidylserine decarboxylase (n-C16:0) (EC 4.1.1.65), no gene assigned.
- H+ + Cis-hexadec-9-enoyl-[acyl-carrier protein] (n-C16:1) + Phosphate -> Acyl carrier protein + Hexadecanoyl-phosphate (n-C16:1) in the cytosol. Acyl-(acyl carrier protein):phosphate acyltransferase (C16:1), encoded by WP_082656486.1 or (WP_007672577.1 and WP_082656486.1).
- Glycerol 3-phosphate + Hexadecanoyl-phosphate (n-C16:1) -> 1-hexadec-9-enoyl-sn-glycerol 3-phosphate + H+ + Phosphate in the cytosol. Acyl-phosphate:glycerol-3-phosphate acyltransferase (C16:1), encoded by WP_058350695.1.
- 1-hexadec-9-enoyl-sn-glycerol 3-phosphate + Cis-hexadec-9-enoyl-[acyl-carrier protein] (n-C16:1) -> Acyl carrier protein + 1,2-dihexadec-9-enoyl-sn-glycerol 3-phosphate in the cytosol. 1-hexadec-7-enoyl-sn-glycerol 3-phosphate O-acyltransferase (n-C16:1) (EC 2.3.1.51), encoded by WP_058348711.1.
- CTP + H+ + 1,2-dihexadec-9-enoyl-sn-glycerol 3-phosphate -> CDP-1,2-dihexadec-9-enoylglycerol + Diphosphate in the cytosol. CDP-diacylglycerol synthetase (n-C16:1) (EC 2.7.7.41), encoded by WP_058346384.1 or WP_082656665.1.
- CDP-1,2-dihexadec-9-enoylglycerol + Glycerol 3-phosphate -> CMP + H+ + Phosphatidylglycerophosphate (dihexadec-9-enoyl, n-C16:1) in the cytosol. Phosphatidylglycerol synthase (n-C16:1) (EC 2.7.8.5), encoded by WP_058346783.1 or WP_058348324.1.
- CDP-1,2-dihexadec-9-enoylglycerol + L-Serine -> CMP + H+ + Phosphatidylserine (dihexadec-9-enoyl, n-C16:1) in the cytosol. Phosphatidylserine syntase (n-C16:1) (EC 2.7.8.8), no gene assigned.
- H+ + Phosphatidylserine (dihexadec-9-enoyl, n-C16:1) -> CO2 + Phosphatidylethanolamine (dihexadec-9enoyl, n-C16:1) in the cytosol. Phosphatidylserine decarboxylase (n-C16:1) (EC 4.1.1.65), no gene assigned.
- H+ + Octadecanoyl-ACP (n-C18:0ACP) + Phosphate -> Acyl carrier protein + Octadecanoyl-phosphate (n-C18:0) in the cytosol. Acyl-(acyl carrier protein):phosphate acyltransferase (C18:0), encoded by WP_082656486.1 or (WP_007672577.1 and WP_082656486.1).
- Glycerol 3-phosphate + Octadecanoyl-phosphate (n-C18:0) -> 1-octadecanoyl-sn-glycerol 3-phosphate + H+ + Phosphate in the cytosol. Acyl-phosphate:glycerol-3-phosphate acyltransferase (C18:0), encoded by WP_058350695.1.
- 1-octadecanoyl-sn-glycerol 3-phosphate + Octadecanoyl-ACP (n-C18:0ACP) -> Acyl carrier protein + 1,2-dioctadecanoyl-sn-glycerol 3-phosphate in the cytosol. 1-octadecanoyl-sn-glycerol 3-phosphate O-acyltransferase (n-C18:0) (EC 2.3.1.51), encoded by WP_058348711.1.
- CTP + H+ + 1,2-dioctadecanoyl-sn-glycerol 3-phosphate -> CDP-1,2-dioctadecanoylglycerol + Diphosphate in the cytosol. CDP-diacylglycerol synthetase (n-C18:0) (EC 2.7.7.41), encoded by WP_058346384.1 or WP_082656665.1.
- CDP-1,2-dioctadecanoylglycerol + Glycerol 3-phosphate -> CMP + H+ + Phosphatidylglycerophosphate (dioctadecanoyl, n-C18:0) in the cytosol. Phosphatidylglycerol synthase (n-C18:0) (EC 2.7.8.5), encoded by WP_058346783.1 or WP_058348324.1.
- CDP-1,2-dioctadecanoylglycerol + L-Serine -> CMP + H+ + Phosphatidylserine (dioctadecanoyl, n-C18:0) in the cytosol. Phosphatidylserine syntase (n-C18:0) (EC 2.7.8.8), no gene assigned.
- H+ + Phosphatidylserine (dioctadecanoyl, n-C18:0) -> CO2 + Phosphatidylethanolamine (dioctadecanoyl, n-C18:0) in the cytosol. Phosphatidylserine decarboxylase (n-C18:0) (EC 4.1.1.65), no gene assigned.
- H+ + Cis-octadec-11-enoyl-[acyl-carrier protein] (n-C18:1) + Phosphate -> Acyl carrier protein + Octadecanoyl-phosphate (n-C18:1) in the cytosol. Acyl-(acyl carrier protein):phosphate acyltransferase (C18:1), encoded by WP_082656486.1 or (WP_007672577.1 and WP_082656486.1).
- Glycerol 3-phosphate + Octadecanoyl-phosphate (n-C18:1) -> 1-octadec-11-enoyl-sn-glycerol 3-phosphate + H+ + Phosphate in the cytosol. Acyl-phosphate:glycerol-3-phosphate acyltransferase (C18:1), encoded by WP_058350695.1.
- 1-octadec-11-enoyl-sn-glycerol 3-phosphate + Cis-octadec-11-enoyl-[acyl-carrier protein] (n-C18:1) -> Acyl carrier protein + 1,2-dioctadec-11-enoyl-sn-glycerol 3-phosphate in the cytosol. 1-octadec-7-enoyl-sn-glycerol 3-phosphate O-acyltransferase (n-C18:1) (EC 2.3.1.51), encoded by WP_058348711.1.
- CTP + H+ + 1,2-dioctadec-11-enoyl-sn-glycerol 3-phosphate -> CDP-1,2-dioctadec-11-enoylglycerol + Diphosphate in the cytosol. CDP-diacylglycerol synthetase (n-C18:1) (EC 2.7.7.41), encoded by WP_058346384.1 or WP_082656665.1.
- CDP-1,2-dioctadec-11-enoylglycerol + Glycerol 3-phosphate -> CMP + H+ + Phosphatidylglycerophosphate (dioctadec-11-enoyl, n-C18:1) in the cytosol. Phosphatidylglycerol synthase (n-C18:1) (EC 2.7.8.5), encoded by WP_058346783.1 or WP_058348324.1.
- CDP-1,2-dioctadec-11-enoylglycerol + L-Serine -> CMP + H+ + Phosphatidylserine (dioctadec-11-enoyl, n-C18:1) in the cytosol. Phosphatidylserine syntase (n-C18:1) (EC 2.7.8.8), no gene assigned.
- H+ + Phosphatidylserine (dioctadec-11-enoyl, n-C18:1) -> CO2 + Phosphatidylethanolamine (dioctadec-11-enoyl, n-C18:1) in the cytosol. Phosphatidylserine decarboxylase (n-C18:1) (EC 4.1.1.65), no gene assigned.
- 1,2-Diacyl-sn-glycerol (dihexadecanoyl, n-C16:0) + ATP -> ADP + H+ + 1,2-dihexadecanoyl-sn-glycerol 3-phosphate in the cytosol. Diacylglycerol kinase (n-C16:0) (EC 2.7.1.107), no gene assigned.
- Sn-Glycero-3-phosphocholine + H2O -> Choline + Glycerol 3-phosphate + H+ in the periplasm. Glycerophosphodiester phosphodiesterase (Glycerophosphocholine) (EC 3.1.4.46), encoded by WP_058349583.1.
- Sn-Glycero-3-phosphoethanolamine + H2O -> Ethanolamine + Glycerol 3-phosphate + H+ in the periplasm. Glycerophosphodiester phosphodiesterase (Glycerophosphoethanolamine) (EC 3.1.4.46), encoded by WP_058349583.1.
- 2-Acyl-sn-glycero-3-phosphoethanolamine (n-C12:0) + H2O -> Dodecanoate (n-C12:0) + Sn-Glycero-3-phosphoethanolamine + H+ in the cytosol. Lysophospholipase L2 (2-acylglycerophosphoethanolamine, n-C12:0), encoded by WP_058348887.1.
- 2-Acyl-sn-glycero-3-phosphoethanolamine (n-C12:0) + ATP + Dodecanoate (n-C12:0) -> AMP + Phosphatidylethanolamine (didodecanoyl, n-C12:0) + Diphosphate in the cytosol. 2-acyl-glycerophospho-ethanolamine acyltransferase (n-C12:0), encoded by WP_058348886.1.
- 2-Acyl-sn-glycero-3-phosphoglycerol (n-C12:0) + ATP + Dodecanoate (n-C12:0) -> AMP + Phosphatidylglycerol (didodecanoyl, n-C12:0) + Diphosphate in the cytosol. 2-acyl-glycerophospho-glycerol acyltransferase (n-C12:0), encoded by WP_058348886.1.
- Sn-Glycero-3-phosphoethanolamine + H2O -> Ethanolamine + Glycerol 3-phosphate + H+ in the cytosol. Glycerophosphodiester phosphodiesterase (Glycerophosphoethanolamine) (EC 3.1.4.46), encoded by WP_058347594.1 or WP_058349583.1.
- Glycerol 3-phosphate + NAD+ <-> Dihydroxyacetone phosphate + H+ + NADH in the cytosol. Glycerol-3-phosphate dehydrogenase (NAD) (EC 1.1.1.94), encoded by WP_058346660.1 or WP_058348079.1.
- 2-Acyl-sn-glycero-3-phosphoethanolamine (n-C14:0) + H2O -> Sn-Glycero-3-phosphoethanolamine + H+ + Tetradecanoate (n-C14:0) in the cytosol. Lysophospholipase L2 (2-acylglycerophosphoethanolamine, n-C14:0), encoded by WP_058348887.1.
- 2-Acyl-sn-glycero-3-phosphoethanolamine (n-C14:0) + ATP + Tetradecanoate (n-C14:0) -> AMP + Phosphatidylethanolamine (ditetradecanoyl, n-C14:0) + Diphosphate in the cytosol. 2-acyl-glycerophospho-ethanolamine acyltransferase (n-C14:0), encoded by WP_058348886.1.
- 2-Acyl-sn-glycero-3-phosphoglycerol (n-C14:0) + ATP + Tetradecanoate (n-C14:0) -> AMP + Phosphatidylglycerol (ditetradecanoyl, n-C14:0) + Diphosphate in the cytosol. 2-acyl-glycerophospho-glycerol acyltransferase (n-C14:0), encoded by WP_058348886.1.
- 2-Acyl-sn-glycero-3-phosphoethanolamine (n-C14:1) + H2O -> Sn-Glycero-3-phosphoethanolamine + H+ + Tetradecenoate (n-C14:1) in the cytosol. Lysophospholipase L2 (2-acylglycerophosphoethanolamine, n-C14:1), encoded by WP_058348887.1.
- 2-Acyl-sn-glycero-3-phosphoethanolamine (n-C14:1) + ATP + Tetradecenoate (n-C14:1) -> AMP + Phosphatidylethanolamine (ditetradec-7-enoyl, n-C14:1) + Diphosphate in the cytosol. 2-acyl-glycerophospho-ethanolamine acyltransferase (n-C14:1), encoded by WP_058348886.1.
- 2-Acyl-sn-glycero-3-phosphoglycerol (n-C14:1) + ATP + Tetradecenoate (n-C14:1) -> AMP + Phosphatidylglycerol (ditetradec-7-enoyl, n-C14:1) + Diphosphate in the cytosol. 2-acyl-glycerophospho-glycerol acyltransferase (n-C14:1), encoded by WP_058348886.1.
- 2-Acyl-sn-glycero-3-phosphoethanolamine (n-C16:0) + H2O -> Sn-Glycero-3-phosphoethanolamine + H+ + Hexadecanoate (n-C16:0) in the cytosol. Lysophospholipase L2 (2-acylglycerophosphoethanolamine, n-C16:0) (EC 3.1.1.5), encoded by WP_058346720.1 or WP_058348887.1.
- 2-Acyl-sn-glycero-3-phosphoethanolamine (n-C16:0) + ATP + Hexadecanoate (n-C16:0) -> AMP + Phosphatidylethanolamine (dihexadecanoyl, n-C16:0) + Diphosphate in the cytosol. 2-acyl-glycerophospho-ethanolamine acyltransferase (n-C16:0) (EC 2.3.1.40), encoded by WP_058348886.1.
- 2-Acyl-sn-glycero-3-phosphoglycerol (n-C16:0) + ATP + Hexadecanoate (n-C16:0) -> AMP + Phosphatidylglycerol (dihexadecanoyl, n-C16:0) + Diphosphate in the cytosol. 2-acyl-glycerophospho-glycerol acyltransferase (n-C16:0), encoded by WP_058348886.1.
- 2-Acyl-sn-glycero-3-phosphoethanolamine (n-C16:1) + H2O -> Sn-Glycero-3-phosphoethanolamine + H+ + Hexadecenoate (n-C16:1) in the cytosol. Lysophospholipase L2 (2-acylglycerophosphoethanolamine, n-C16:1), encoded by WP_058348887.1.
- 2-Acyl-sn-glycero-3-phosphoethanolamine (n-C16:1) + ATP + Hexadecenoate (n-C16:1) -> AMP + Phosphatidylethanolamine (dihexadec-9enoyl, n-C16:1) + Diphosphate in the cytosol. 2-acyl-glycerophospho-ethanolamine acyltransferase (n-C16:1), encoded by WP_058348886.1.
- 2-Acyl-sn-glycero-3-phosphoglycerol (n-C16:1) + ATP + Hexadecenoate (n-C16:1) -> AMP + Phosphatidylglycerol (dihexadec-9-enoyl, n-C16:1) + Diphosphate in the cytosol. 2-acyl-glycerophospho-glycerol acyltransferase (n-C16:1), encoded by WP_058348886.1.
- 2-Acyl-sn-glycero-3-phosphoethanolamine (n-C18:0) + H2O -> Sn-Glycero-3-phosphoethanolamine + H+ + Octadecanoate (n-C18:0) in the cytosol. Lysophospholipase L2 (2-acylglycerophosphoethanolamine, n-C18:0) (EC 3.1.1.5), encoded by WP_058346720.1 or WP_058348887.1.
- 2-Acyl-sn-glycero-3-phosphoethanolamine (n-C18:0) + ATP + Octadecanoate (n-C18:0) -> AMP + Phosphatidylethanolamine (dioctadecanoyl, n-C18:0) + Diphosphate in the cytosol. 2-acyl-glycerophospho-ethanolamine acyltransferase (n-C18:0) (EC 2.3.1.40), encoded by WP_058348886.1.
- 2-Acyl-sn-glycero-3-phosphoglycerol (n-C18:0) + ATP + Octadecanoate (n-C18:0) -> AMP + Phosphatidylglycerol (dioctadecanoyl, n-C18:0) + Diphosphate in the cytosol. 2-acyl-glycerophospho-glycerol acyltransferase (n-C18:0), encoded by WP_058348886.1.
- 2-Acyl-sn-glycero-3-phosphoethanolamine (n-C18:1) + H2O -> Sn-Glycero-3-phosphoethanolamine + H+ + Octadecenoate (n-C18:1) in the cytosol. Lysophospholipase L2 (2-acylglycerophosphoethanolamine, n-C18:1), encoded by WP_058348887.1.
- 2-Acyl-sn-glycero-3-phosphoethanolamine (n-C18:1) + ATP + Octadecenoate (n-C18:1) -> AMP + Phosphatidylethanolamine (dioctadec-11-enoyl, n-C18:1) + Diphosphate in the cytosol. 2-acyl-glycerophospho-ethanolamine acyltransferase (n-C18:1), encoded by WP_058348886.1.
- 2-Acyl-sn-glycero-3-phosphoglycerol (n-C18:1) + ATP + Octadecenoate (n-C18:1) -> AMP + Phosphatidylglycerol (dioctadec-11-enoyl, n-C18:1) + Diphosphate in the cytosol. 2-acyl-glycerophospho-glycerol acyltransferase (n-C18:1), encoded by WP_058348886.1.
- 2-Acyl-sn-glycero-3-phosphoglycerol (n-C12:0) + H2O -> Dodecanoate (n-C12:0) + Glycerophosphoglycerol + H+ in the cytosol. Lysophospholipase L2 (2-acylglycerophosphoglycerol, n-C12:0), encoded by WP_058348887.1.
- Glycerophosphoglycerol + H2O -> Glycerol + Glycerol 3-phosphate + H+ in the cytosol. Glycerophosphodiester phosphodiesterase (Glycerophosphoglycerol) (EC 3.1.4.46), encoded by WP_058347594.1 or WP_058349583.1.
- 2-Acyl-sn-glycero-3-phosphoglycerol (n-C14:0) + H2O -> Glycerophosphoglycerol + H+ + Tetradecanoate (n-C14:0) in the cytosol. Lysophospholipase L2 (2-acylglycerophosphoglycerol, n-C14:0), encoded by WP_058348887.1.
- 2-Acyl-sn-glycero-3-phosphoglycerol (n-C14:1) + H2O -> Glycerophosphoglycerol + H+ + Tetradecenoate (n-C14:1) in the cytosol. Lysophospholipase L2 (2-acylglycerophosphoglycerol, n-C14:1), encoded by WP_058348887.1.
- 2-Acyl-sn-glycero-3-phosphoglycerol (n-C16:0) + H2O -> Glycerophosphoglycerol + H+ + Hexadecanoate (n-C16:0) in the cytosol. Lysophospholipase L2 (2-acylglycerophosphoglycerol, n-C16:0), encoded by WP_058348887.1.
- 2-Acyl-sn-glycero-3-phosphoglycerol (n-C16:1) + H2O -> Glycerophosphoglycerol + H+ + Hexadecenoate (n-C16:1) in the cytosol. Lysophospholipase L2 (2-acylglycerophosphoglycerol, n-C16:1), encoded by WP_058348887.1.
- 2-Acyl-sn-glycero-3-phosphoglycerol (n-C18:0) + H2O -> Glycerophosphoglycerol + H+ + Octadecanoate (n-C18:0) in the cytosol. Lysophospholipase L2 (2-acylglycerophosphoglycerol, n-C18:0), encoded by WP_058348887.1.
- 2-Acyl-sn-glycero-3-phosphoglycerol (n-C18:1) + H2O -> Glycerophosphoglycerol + H+ + Octadecenoate (n-C18:1) in the cytosol. Lysophospholipase L2 (2-acylglycerophosphoglycerol, n-C18:1), encoded by WP_058348887.1.
- H2O + Phosphatidylglycerophosphate (didodecanoyl, n-C12:0) -> Phosphatidylglycerol (didodecanoyl, n-C12:0) + Phosphate in the periplasm. Phosphatidylglycerol phosphate phosphatase (periplasm, n-C14:0) (EC 3.1.3.27), no gene assigned.
- H2O + Phosphatidylglycerol (didodecanoyl, n-C12:0) -> 2-Acyl-sn-glycero-3-phosphoglycerol (n-C12:0) + Dodecanoate (n-C12:0) + H+ in the periplasm. Phospholipase A1 (phosphatidylglycerol, n-C12:0) (periplasm), no gene assigned.
- H2O + Phosphatidylglycerophosphate (ditetradecanoyl, n-C14:0) -> Phosphatidylglycerol (ditetradecanoyl, n-C14:0) + Phosphate in the periplasm. Phosphatidylglycerol phosphate phosphatase (periplasm, n-C14:0), no gene assigned.
- H2O + Phosphatidylglycerol (ditetradecanoyl, n-C14:0) -> 2-Acyl-sn-glycero-3-phosphoglycerol (n-C14:0) + H+ + Tetradecanoate (n-C14:0) in the periplasm. Phospholipase A1 (phosphatidylglycerol, n-C14:0) (periplasm), no gene assigned.
- H2O + Phosphatidylglycerophosphate (ditetradec-7-enoyl, n-C14:1) -> Phosphatidylglycerol (ditetradec-7-enoyl, n-C14:1) + Phosphate in the periplasm. Phosphatidylglycerol phosphate phosphatase (periplasm, n-C14:1), no gene assigned.
- H2O + Phosphatidylglycerol (ditetradec-7-enoyl, n-C14:1) -> 2-Acyl-sn-glycero-3-phosphoglycerol (n-C14:1) + H+ + Tetradecenoate (n-C14:1) in the periplasm. Phospholipase A1 (phosphatidylglycerol, n-C14:1) (periplasm), no gene assigned.
- H2O + Phosphatidylglycerophosphate (dihexadecanoyl, n-C16:0) -> Phosphatidylglycerol (dihexadecanoyl, n-C16:0) + Phosphate in the periplasm. Phosphatidylglycerol phosphate phosphatase (periplasm, n-C16:0) (EC 3.1.3.27), no gene assigned.
- H2O + Phosphatidylglycerol (dihexadecanoyl, n-C16:0) -> 2-Acyl-sn-glycero-3-phosphoglycerol (n-C16:0) + H+ + Hexadecanoate (n-C16:0) in the periplasm. Phospholipase A1 (phosphatidylglycerol, n-C16:0) (periplasm), no gene assigned.
- H2O + Phosphatidylglycerol (dihexadecanoyl, n-C16:0) -> 1-Acyl-sn-glycero-3-phosphoglycerol (n-C16:0) + H+ + Hexadecanoate (n-C16:0) in the periplasm. Phospholipase A2 (phosphatidylglycerol, n-C16:0) (periplasm), no gene assigned.
- 1-Acyl-sn-glycero-3-phosphoglycerol (n-C16:0) + H2O -> Glycerophosphoglycerol + H+ + Hexadecanoate (n-C16:0) in the periplasm. Lysophospholipase L1 (2-acylglycerophosphoglycerol, n-C16:0) (periplasm), encoded by WP_058346538.1.
- Glycerophosphoglycerol + H2O -> Glycerol + Glycerol 3-phosphate + H+ in the periplasm. Glycerophosphodiester phosphodiesterase (Glycerophosphoglycerol) (EC 3.1.4.46), encoded by WP_058349583.1.
- H2O + Phosphatidylglycerophosphate (dihexadec-9-enoyl, n-C16:1) -> Phosphatidylglycerol (dihexadec-9-enoyl, n-C16:1) + Phosphate in the periplasm. Phosphatidylglycerol phosphate phosphatase (periplasm, n-C16:1) (EC 3.1.3.27), no gene assigned.
- H2O + Phosphatidylglycerol (dihexadec-9-enoyl, n-C16:1) -> 2-Acyl-sn-glycero-3-phosphoglycerol (n-C16:1) + H+ + Hexadecenoate (n-C16:1) in the periplasm. Phospholipase A1 (phosphatidylglycerol, n-C16:1) (periplasm), no gene assigned.
- H2O + Phosphatidylglycerophosphate (dioctadecanoyl, n-C18:0) -> Phosphatidylglycerol (dioctadecanoyl, n-C18:0) + Phosphate in the periplasm. Phosphatidylglycerol phosphate phosphatase (periplasm, n-C18:0) (EC 3.1.3.27), no gene assigned.
- H2O + Phosphatidylglycerol (dioctadecanoyl, n-C18:0) -> 2-Acyl-sn-glycero-3-phosphoglycerol (n-C18:0) + H+ + Octadecanoate (n-C18:0) in the periplasm. Phospholipase A1 (phosphatidylglycerol, n-C18:0) (periplasm), no gene assigned.
- H2O + Phosphatidylglycerophosphate (dioctadec-11-enoyl, n-C18:1) -> Phosphatidylglycerol (dioctadec-11-enoyl, n-C18:1) + Phosphate in the periplasm. Phosphatidylglycerol phosphate phosphatase (periplasm, n-C18:1) (EC 3.1.3.27), no gene assigned.
- H2O + Phosphatidylglycerol (dioctadec-11-enoyl, n-C18:1) -> 2-Acyl-sn-glycero-3-phosphoglycerol (n-C18:1) + H+ + Octadecenoate (n-C18:1) in the periplasm. Phospholipase A1 (phosphatidylglycerol, n-C18:1) (periplasm), no gene assigned.
- H2O + Phosphatidylethanolamine (didodecanoyl, n-C12:0) -> 2-Acyl-sn-glycero-3-phosphoethanolamine (n-C12:0) + Dodecanoate (n-C12:0) + H+ in the periplasm. Phospholipase A1 (phosphatidylethanolamine, n-C12:0) (periplasm), no gene assigned.
- H2O + Phosphatidylethanolamine (ditetradecanoyl, n-C14:0) -> 2-Acyl-sn-glycero-3-phosphoethanolamine (n-C14:0) + H+ + Tetradecanoate (n-C14:0) in the periplasm. Phospholipase A1 (phosphatidylethanolamine, n-C14:0) (periplasm), no gene assigned.
- H2O + Phosphatidylethanolamine (ditetradec-7-enoyl, n-C14:1) -> 2-Acyl-sn-glycero-3-phosphoethanolamine (n-C14:1) + H+ + Tetradecenoate (n-C14:1) in the periplasm. Phospholipase A1 (phosphatidylethanolamine, n-C14:1) (periplasm), no gene assigned.
- H2O + Phosphatidylethanolamine (dihexadecanoyl, n-C16:0) -> 2-Acyl-sn-glycero-3-phosphoethanolamine (n-C16:0) + H+ + Hexadecanoate (n-C16:0) in the periplasm. Phospholipase A1 (phosphatidylethanolamine, n-C16:0) (periplasm) (EC 3.1.1.32), no gene assigned.
- H2O + Phosphatidylethanolamine (dihexadec-9enoyl, n-C16:1) -> 2-Acyl-sn-glycero-3-phosphoethanolamine (n-C16:1) + H+ + Hexadecenoate (n-C16:1) in the periplasm. Phospholipase A1 (phosphatidylethanolamine, n-C16:1) (periplasm), no gene assigned.
- H2O + Phosphatidylethanolamine (dioctadecanoyl, n-C18:0) -> 2-Acyl-sn-glycero-3-phosphoethanolamine (n-C18:0) + H+ + Octadecanoate (n-C18:0) in the periplasm. Phospholipase A1 (phosphatidylethanolamine, n-C18:0) (periplasm) (EC 3.1.1.32), no gene assigned.
- H2O + Phosphatidylethanolamine (dioctadec-11-enoyl, n-C18:1) -> 2-Acyl-sn-glycero-3-phosphoethanolamine (n-C18:1) + H+ + Octadecenoate (n-C18:1) in the periplasm. Phospholipase A1 (phosphatidylethanolamine, n-C18:1) (periplasm), no gene assigned.
- H2O + 1,2-didodecanoyl-sn-glycerol 3-phosphate -> 1-dodecanoyl-sn-glycerol 3-phosphate + Dodecanoate (n-C12:0) + H+ in the periplasm. Phospholipase A2 (phosphatidate, n-C12:0) (periplasm) (EC 3.1.1.4), no gene assigned.
- 1-dodecanoyl-sn-glycerol 3-phosphate + H2O -> Dodecanoate (n-C12:0) + Glycerol 3-phosphate + H+ in the periplasm. Lysophospholipase L1 (2-acylglycerophosphotidate, n-C12:0) (periplasm) (EC 3.1.1.5), encoded by WP_058346538.1.
- H2O + 1,2-ditetradecanoyl-sn-glycerol 3-phosphate -> 1-tetradecanoyl-sn-glycerol 3-phosphate + H+ + Tetradecanoate (n-C14:0) in the periplasm. Phospholipase A2 (phosphatidate, n-C14:0) (periplasm) (EC 3.1.1.4), no gene assigned.
- 1-tetradecanoyl-sn-glycerol 3-phosphate + H2O -> Glycerol 3-phosphate + H+ + Tetradecanoate (n-C14:0) in the periplasm. Lysophospholipase L1 (2-acylglycerophosphotidate, n-C14:0) (periplasm) (EC 3.1.1.5), encoded by WP_058346538.1.
- H2O + 1,2-ditetradec-7-enoyl-sn-glycerol 3-phosphate -> 1-tetradec-7-enoyl-sn-glycerol 3-phosphate + H+ + Tetradecenoate (n-C14:1) in the periplasm. Phospholipase A2 (phosphatidate, n-C14:1) (periplasm) (EC 3.1.1.4), no gene assigned.
- 1-tetradec-7-enoyl-sn-glycerol 3-phosphate + H2O -> Glycerol 3-phosphate + H+ + Tetradecenoate (n-C14:1) in the periplasm. Lysophospholipase L1 (2-acylglycerophosphotidate, n-C14:1) (periplasm) (EC 3.1.1.5), encoded by WP_058346538.1.
- H2O + 1,2-dihexadecanoyl-sn-glycerol 3-phosphate -> 1-hexadecanoyl-sn-glycerol 3-phosphate + H+ + Hexadecanoate (n-C16:0) in the periplasm. Phospholipase A2 (phosphatidate, n-C16:0) (periplasm) (EC 3.1.1.4), no gene assigned.
- 1-hexadecanoyl-sn-glycerol 3-phosphate + H2O -> Glycerol 3-phosphate + H+ + Hexadecanoate (n-C16:0) in the periplasm. Lysophospholipase L1 (2-acylglycerophosphotidate, n-C16:0) (periplasm) (EC 3.1.1.5), encoded by WP_058346538.1.
- H2O + 1,2-dihexadec-9-enoyl-sn-glycerol 3-phosphate -> 1-hexadec-9-enoyl-sn-glycerol 3-phosphate + H+ + Hexadecenoate (n-C16:1) in the periplasm. Phospholipase A2 (phosphatidate, n-C16:1) (periplasm), no gene assigned.
- 1-hexadec-9-enoyl-sn-glycerol 3-phosphate + H2O -> Glycerol 3-phosphate + H+ + Hexadecenoate (n-C16:1) in the periplasm. Lysophospholipase L1 (2-acylglycerophosphotidate, n-C16:1) (periplasm), encoded by WP_058346538.1.
- H2O + 1,2-dioctadecanoyl-sn-glycerol 3-phosphate -> 1-octadecanoyl-sn-glycerol 3-phosphate + H+ + Octadecanoate (n-C18:0) in the periplasm. Phospholipase A2 (phosphatidate, n-C18:0) (periplasm) (EC 3.1.1.4), no gene assigned.
- 1-octadecanoyl-sn-glycerol 3-phosphate + H2O -> Glycerol 3-phosphate + H+ + Octadecanoate (n-C18:0) in the periplasm. Lysophospholipase L1 (2-acylglycerophosphotidate, n-C18:0) (periplasm) (EC 3.1.1.5), encoded by WP_058346538.1.
- H2O + 1,2-dioctadec-11-enoyl-sn-glycerol 3-phosphate -> 1-octadec-11-enoyl-sn-glycerol 3-phosphate + H+ + Octadecenoate (n-C18:1) in the periplasm. Phospholipase A2 (phosphatidate, n-C18:1) (periplasm), no gene assigned.
- 1-octadec-11-enoyl-sn-glycerol 3-phosphate + H2O -> Glycerol 3-phosphate + H+ + Octadecenoate (n-C18:1) in the periplasm. Lysophospholipase L1 (2-acylglycerophosphotidate, n-C18:1) (periplasm), encoded by WP_058346538.1.

Subsystem: Glycerophospholipid metabolism